Fatty acid metabolism in Sus scrofa

Class: Lipid metabolism. Proteins placed by automatic annotation (unreviewed entries).

Member: palmitoyl-CoA hydrolase (EC 3.1.2.2). Genes: ACOT11 (A0A287B1V5)
  hexadecanoyl-CoA + H2O = hexadecanoate + CoA + H(+) [RHEA:16645]
  tetradecanoyl-CoA + H2O = tetradecanoate + CoA + H(+) [RHEA:40119]
  dodecanoyl-CoA + H2O = dodecanoate + CoA + H(+) [RHEA:30135]
  butanoyl-CoA + H2O = butanoate + CoA + H(+) [RHEA:40111]
Member: unspecific monooxygenase (EC 1.14.14.1). Genes: CYP2E1 (F1SCT4)
  an organic molecule + reduced [NADPH--hemoprotein reductase] + O2 = an alcohol + oxidized [NADPH--hemoprotein reductase] + H2O + H(+) [RHEA:17149]
  (5Z,8Z,11Z,14Z,17Z)-eicosapentaenoate + reduced [NADPH--hemoprotein reductase] + O2 = 19-hydroxy-(5Z,8Z,11Z,14Z,17Z)-eicosapentaenoate + oxidized [NADPH--hemoprotein reductase] + H2O + H(+) [RHEA:39787]
  (5Z,8Z,11Z)-eicosatrienoate + reduced [NADPH--hemoprotein reductase] + O2 = 19-hydroxy-(5Z,8Z,11Z)-eicosatrienoate + oxidized [NADPH--hemoprotein reductase] + H2O + H(+) [RHEA:50076]
  dodecanoate + reduced [NADPH--hemoprotein reductase] + O2 = 11-hydroxydodecanoate + oxidized [NADPH--hemoprotein reductase] + H2O + H(+) [RHEA:39751]
  (4Z,7Z,10Z,13Z,16Z,19Z)-docosahexaenoate + reduced [NADPH--hemoprotein reductase] + O2 = 21-hydroxy-(4Z,7Z,10Z,13Z,16Z,19Z)-docosahexaenoate + oxidized [NADPH--hemoprotein reductase] + H2O + H(+) [RHEA:50088]
  tetradecanoate + reduced [NADPH--hemoprotein reductase] + O2 = 13-hydroxytetradecanoate + oxidized [NADPH--hemoprotein reductase] + H2O + H(+) [RHEA:50096]
Member: acetyl-CoA hydrolase (EC 3.1.2.1). Genes: ACOT12 (A0A287AYT0)
  butanoyl-CoA + H2O = butanoate + CoA + H(+) [RHEA:40111]
  hexanoyl-CoA + H2O = hexanoate + CoA + H(+) [RHEA:40115]
  acetyl-CoA + H2O = acetate + CoA + H(+) [RHEA:20289]
Other members. Genes: PEDS1 (I3LRW3)
